External stimuli response > salinity > SOS (Salt Overly Sensitive) signalling pathway > regulatory factor (SOS5)
Allium sativum, MapMan bin assignment (PLAZA 5.0)

Identifier: 26.6.1.4
Parent bin: External stimuli response > salinity > SOS (Salt Overly Sensitive) signalling pathway

Genes assigned to this bin (2):
- Asa2G03731
- Asa0G00486
